Organism: Kitasatospora aureofaciens. Proteins placed by automatic annotation (unreviewed entries).

Sub-pathway: L-threonine from L-aspartate
Step 1 of 5: aspartate kinase (EC 2.7.2.4). Genes: HS99_0040190 (A0A1E7MVU7)
  L-aspartate + ATP = 4-phospho-L-aspartate + ADP [RHEA:23776]
Step 2 of 5: aspartate-semialdehyde dehydrogenase (EC 1.2.1.11). Genes: asd (HS99_0006600, A0A1E7N4H3)
  L-aspartate 4-semialdehyde + phosphate + NADP(+) = 4-phospho-L-aspartate + NADPH + H(+) [RHEA:24284]
Step 3 of 5: homoserine dehydrogenase (EC 1.1.1.3). Genes: HS99_0036475 (A0A1E7N0Y4)
  L-homoserine + NAD(+) = L-aspartate 4-semialdehyde + NADH + H(+) [RHEA:15757]
  L-homoserine + NADP(+) = L-aspartate 4-semialdehyde + NADPH + H(+) [RHEA:15761]
Step 3 of 5: homoserine dehydrogenase (EC 1.1.1.3). Genes: HS99_0016745 (A0A1E7MV95)
  L-homoserine + NADP(+) = L-aspartate 4-semialdehyde + NADPH + H(+) [RHEA:15761]
Step 4 of 5: homoserine kinase (EC 2.7.1.39). Genes: thrB (HS99_0036485, A0A1E7N0Y5)
  L-homoserine + ATP = O-phospho-L-homoserine + ADP + H(+) [RHEA:13985]
Step 5 of 5: threonine synthase (EC 4.2.3.1). Genes: HS99_0036480 (A0A1E7N1J9), HS99_0004630 (A0A1E7N8U6)
  O-phospho-L-homoserine + H2O = L-threonine + phosphate [RHEA:10840]

Pathway: L-threonine biosynthesis (amino-acid biosynthesis) in Kitasatospora aureofaciens.
